A KEGG organism pathway
Organism: Janibacter sp. YB324 (Prokaryotes > Bacteria > Actinomycetota > Janibacter)
Genes are placed on KEGG's reference pathway by orthology. The organism may not use every step.
Only part of this genome's gene assignments is listed here.

Reactions
  2-Oxo-3-hydroxy-4-phosphobutanoate <=> O-Phospho-4-hydroxy-L-threonine. O-Phospho-4-hydroxy-L-threonine + 2-Oxoglutarate <=> 2-Oxo-3-hydroxy-4-phosphobutanoate + L-Glutamate (R05085, EC 2.6.1.52). Catalysed by phosphoserine aminotransferase: H7A72_01935.
  Pyridoxine phosphate => Pyridoxal phosphate. Pyridoxine phosphate + Oxygen <=> Hydrogen peroxide + Pyridoxal phosphate (R00278, EC 1.4.3.5). Catalysed by pyridoxamine 5'-phosphate oxidase: pdxH (H7A72_01960).
  D-Ribose 5-phosphate + D-Glyceraldehyde 3-phosphate + L-Glutamine => Pyridoxal phosphate. D-Ribose 5-phosphate + D-Glyceraldehyde 3-phosphate + L-Glutamine <=> Pyridoxal phosphate + L-Glutamate + 3 H2O + Orthophosphate (R10089, EC 4.3.3.6). Catalysed by pyridoxal 5'-phosphate synthase pdxS subunit: pdxS (H7A72_07305); pyridoxal 5'-phosphate synthase pdxT subunit: pdxT (H7A72_07310).
  O-Phospho-4-hydroxy-L-threonine => 4-Hydroxy-L-threonine. O-Phospho-4-hydroxy-L-threonine + H2O <=> 4-Hydroxy-L-threonine + Orthophosphate (R05086, EC 4.2.3.1). Catalysed by threonine synthase: H7A72_04140.
  Pyridoxal => Pyridoxal phosphate. ATP + Pyridoxal <=> ADP + Pyridoxal phosphate (R00174, EC 2.7.1.35). Catalysed by pyridoxine kinase: pdxY (H7A72_05480).
  Pyridoxine <=> Pyridoxal. Pyridoxine + Oxygen <=> Pyridoxal + Hydrogen peroxide (R01711, EC 1.4.3.5). Catalysed by pyridoxamine 5'-phosphate oxidase: pdxH.
  Pyridoxine => Pyridoxine phosphate. ATP + Pyridoxine <=> ADP + Pyridoxine phosphate (R01909, EC 2.7.1.35). Catalysed by pyridoxine kinase: pdxY.
  Pyridoxamine phosphate => Pyridoxal phosphate. Pyridoxamine phosphate + H2O + Oxygen <=> Pyridoxal phosphate + Ammonia + Hydrogen peroxide (R00277, EC 1.4.3.5). Catalysed by pyridoxamine 5'-phosphate oxidase: pdxH.
  Pyridoxamine <=> Pyridoxal. Pyridoxamine + H2O + Oxygen <=> Pyridoxal + Ammonia + Hydrogen peroxide (R01710, EC 1.4.3.5). Catalysed by pyridoxamine 5'-phosphate oxidase: pdxH.
  Pyridoxamine => Pyridoxamine phosphate. ATP + Pyridoxamine <=> ADP + Pyridoxamine phosphate (R02493, EC 2.7.1.35). Catalysed by pyridoxine kinase: pdxY.

The pathway described above: Vitamin B6 metabolism - Janibacter sp. YB324
KEGG pathway jay00750
Class: Metabolism > Metabolism of cofactors and vitamins

Modules complete in this genome
  Pyridoxal phosphate biosynthesis, R5P + glyceraldehyde-3P + glutamine => pyridoxal-P (M00916)
